AGORA2 Prevotella nigrescens F0103: Nucleotide salvage pathway
Organism: Prevotella nigrescens F0103
4 reactions and 5 genes.
Reactions are grouped by the subsystem they have in other AGORA2 strains.

- Adenine + 5-Phospho-alpha-D-ribose 1-diphosphate -> AMP + Diphosphate in the cytoplasm. Adenine Phosphoribosyltransferase (EC 2.4.2.7, 2.4.2.8), encoded by WP_004363863.1 or HMPREF0662_RS08120.
- Guanine + 5-Phospho-alpha-D-ribose 1-diphosphate -> GMP + Diphosphate in the cytoplasm. Guanine Phosphoribosyltransferase (EC 2.4.2.22, 2.4.2.7, 2.4.2.8), encoded by HMPREF0662_RS04785.
- Hypoxanthine + 5-Phospho-alpha-D-ribose 1-diphosphate -> IMP + Diphosphate in the cytoplasm. Hypoxanthine Phosphoribosyltransferase (Hypoxanthine) (EC 2.4.2.8), encoded by HMPREF0662_RS04785.
- 5-Phospho-alpha-D-ribose 1-diphosphate + uracil -> Diphosphate + UMP in the cytoplasm. uracil phosphoribosyltransferase (EC 2.4.2.9), encoded by (HMPREF0662_RS05260 or upp) and unknown gene.